Regulon: Manes.01G123100 targets
Species: Manihot esculenta
Database: PlantRegMap
Method: promoter motif matches that lie in conserved elements or pass the FunTFBS conservation filter

Targets with a functional binding site (FunTFBS) (14):
Manes.01G247400, Manes.05G198400, Manes.03G018100, Manes.05G113100, Manes.12G025400, Manes.02G010700, Manes.07G057600, Manes.09G147200, Manes.14G092800, Manes.05G061800, Manes.12G133600, Manes.15G074100, Manes.S080300, Manes.02G089400

Targets with a motif in a conserved element (15):
Manes.01G239500, Manes.01G156300, Manes.18G037600, Manes.05G046200, Manes.18G004800, Manes.07G103800, Manes.08G137200, Manes.09G008400, Manes.03G116500, Manes.02G131500, Manes.15G093100, Manes.S074700, Manes.08G113000, Manes.06G173600, Manes.15G134900
